Organism: Neisseria bacilliformis ATCC BAA-1200. Proteins placed by automatic annotation (unreviewed entries).

Sub-pathway: glycine from L-serine
Step 1 of 1: glycine hydroxymethyltransferase (EC 2.1.2.1). Genes: glyA (HMPREF9123_1237, F2BBY2)
  (6R)-5,10-methylene-5,6,7,8-tetrahydrofolate + glycine + H2O = (6S)-5,6,7,8-tetrahydrofolate + L-serine [RHEA:15481]

Pathway: glycine biosynthesis (amino-acid biosynthesis) in Neisseria bacilliformis ATCC BAA-1200.
